MapMan bin: External stimuli response > light > UV-A/blue light > phototropin-mediated photoperception > regulator kinase (BLUS)
Species: Panicum hallii
Database: MapMan bin assignment (PLAZA 5.0)
Identifier: 26.1.2.2.2
Parent bin: External stimuli response > light > UV-A/blue light > phototropin-mediated photoperception

Genes assigned to this bin (1):
- Pahal.3G406700
